Pantothenate and CoA biosynthesis - Meiothermus ruber DSM 1279
KEGG pathway mrb00770
Organism: Meiothermus ruber DSM 1279 (Prokaryotes > Bacteria > Deinococcota > Meiothermus)
Genes are placed on KEGG's reference pathway by orthology. The organism may not use every step.
Class: Metabolism > Metabolism of cofactors and vitamins

## Coenzyme A biosynthesis, pantothenate => CoA (module M00120, complete in this genome)
1. Pantothenate => D-4'-Phosphopantothenate. ATP + Pantothenate <=> ADP + D-4'-Phosphopantothenate (R03018, EC 2.7.1.33). Catalysed by type III pantothenate kinase: Mrub_2048; type II pantothenate kinase: Mrub_1085.
2. D-4'-Phosphopantothenate => (R)-4'-Phosphopantothenoyl-L-cysteine. CTP + D-4'-Phosphopantothenate + L-Cysteine <=> CMP + Diphosphate + (R)-4'-Phosphopantothenoyl-L-cysteine (R04231, EC 6.3.2.5). Catalysed by phosphopantothenoylcysteine decarboxylase / phosphopantothenate---cysteine ligase: Mrub_2047.
3. (R)-4'-Phosphopantothenoyl-L-cysteine => Pantetheine 4'-phosphate. (R)-4'-Phosphopantothenoyl-L-cysteine <=> Pantetheine 4'-phosphate + CO2 (R03269, EC 4.1.1.36). Catalysed by phosphopantothenoylcysteine decarboxylase / phosphopantothenate---cysteine ligase: Mrub_2047.
4. Pantetheine 4'-phosphate <=> Dephospho-CoA. ATP + Pantetheine 4'-phosphate <=> Diphosphate + Dephospho-CoA (R03035, EC 2.7.7.3). Catalysed by pantetheine-phosphate adenylyltransferase: Mrub_1372.
5. Dephospho-CoA => CoA. ATP + Dephospho-CoA <=> ADP + CoA (R00130, EC 2.7.1.24). Catalysed by dephospho-CoA kinase: Mrub_1583.

## Pyrimidine degradation, uracil => beta-alanine, thymine => 3-aminoisobutanoate (module M00046, complete in this genome)
1. Uracil <=> 5,6-Dihydrouracil. 5,6-Dihydrouracil + NAD+ <=> Uracil + NADH + H+ (R00977, EC 1.3.1.1). Catalysed by dihydropyrimidine dehydrogenase (NAD+) subunit PreT: Mrub_1890; dihydropyrimidine dehydrogenase (NAD+) subunit PreA: Mrub_1889.
2. 5,6-Dihydrouracil => 3-Ureidopropionate. 5,6-Dihydrouracil + H2O <=> 3-Ureidopropionate (R02269, EC 3.5.2.2). Catalysed by dihydropyrimidinase: Mrub_1888.
3. 3-Ureidopropionate => beta-Alanine. 3-Ureidopropionate + H2O <=> beta-Alanine + CO2 + Ammonia (R00905, EC 3.5.1.6). Catalysed by beta-ureidopropionase / N-carbamoyl-L-amino-acid hydrolase: Mrub_1881.
4. New starting compound: Thymine => (R)-5,6-Dihydrothymine. (R)-5,6-Dihydrothymine + NAD+ <=> Thymine + NADH + H+ (R11026, EC 1.3.1.1). Catalysed by dihydropyrimidine dehydrogenase (NAD+) subunit PreT: Mrub_1890; dihydropyrimidine dehydrogenase (NAD+) subunit PreA: Mrub_1889.
5. (R)-5,6-Dihydrothymine => (R)-3-Ureidoisobutyrate. (R)-5,6-Dihydrothymine + H2O <=> (R)-3-Ureidoisobutyrate (R03055, EC 3.5.2.2). Catalysed by dihydropyrimidinase: Mrub_1888.
6. (R)-3-Ureidoisobutyrate => (R)-3-Amino-2-methylpropanoate. (R)-3-Ureidoisobutyrate + H2O <=> (R)-3-Amino-2-methylpropanoate + CO2 + Ammonia (R04666, EC 3.5.1.6). Catalysed by beta-ureidopropionase / N-carbamoyl-L-amino-acid hydrolase: Mrub_1881.

## Further reactions
* L-Valine <=> 3-Methyl-2-oxobutanoic acid. L-Valine + 2-Oxoglutarate <=> 3-Methyl-2-oxobutanoic acid + L-Glutamate (R01214, EC 2.6.1.42). Catalysed by branched-chain amino acid aminotransferase: Mrub_2994.
* 3-Aminopropanal => beta-Alanine. 3-Aminopropanal + NAD+ + H2O <=> beta-Alanine + NADH + H+ (R00904, EC 1.2.1.3). Catalysed by aldehyde dehydrogenase (NAD+): Mrub_2233.
* CoA + Apo-[acyl-carrier protein] => Acyl-carrier protein + Adenosine 3',5'-bisphosphate. CoA + Apo-[acyl-carrier protein] <=> Adenosine 3',5'-bisphosphate + Acyl-carrier protein (R01625, EC 2.7.8.7). Catalysed by holo-[acyl-carrier protein] synthase: Mrub_1307.
* Pyruvate => (S)-2-Acetolactate. (S)-2-Acetolactate + CO2 <=> 2 Pyruvate (R00226, EC 2.2.1.6). Catalysed by acetolactate synthase I/II/III large subunit: Mrub_1909; acetolactate synthase I/III small subunit: Mrub_1908.
* (S)-2-Acetolactate => (R)-2,3-Dihydroxy-3-methylbutanoate. (R)-2,3-Dihydroxy-3-methylbutanoate + NADP+ <=> (S)-2-Acetolactate + NADPH + H+ (R04439, EC 1.1.1.86). Catalysed by ketol-acid reductoisomerase: Mrub_1907.
* (R)-2,3-Dihydroxy-3-methylbutanoate => 3-Methyl-2-oxobutanoic acid. (R)-2,3-Dihydroxy-3-methylbutanoate <=> 3-Methyl-2-oxobutanoic acid + H2O (R04441, EC 4.2.1.9). Catalysed by dihydroxy-acid dehydratase: Mrub_1844.
* Pantetheine => Pantetheine 4'-phosphate. ATP + Pantetheine <=> ADP + Pantetheine 4'-phosphate (R02971, EC 2.7.1.33). Catalysed by type III pantothenate kinase: Mrub_2048; type II pantothenate kinase: Mrub_1085.
* N-((R)-Pantothenoyl)-L-cysteine => (R)-4'-Phosphopantothenoyl-L-cysteine. ATP + N-((R)-Pantothenoyl)-L-cysteine <=> ADP + (R)-4'-Phosphopantothenoyl-L-cysteine (R04391, EC 2.7.1.33). Catalysed by type III pantothenate kinase: Mrub_2048; type II pantothenate kinase: Mrub_1085.

## Modules complete in this genome
* Valine/isoleucine biosynthesis, pyruvate => valine / 2-oxobutanoate => isoleucine (M00019)
* Pyrimidine degradation, uracil => beta-alanine, thymine => 3-aminoisobutanoate (M00046)
* Coenzyme A biosynthesis, pantothenate => CoA (M00120)
